1-deoxy-D-xylulose 5-phosphate biosynthesis in Marinomonas spartinae

Class: Metabolic intermediate biosynthesis. Proteins placed by automatic annotation (unreviewed entries).

Sub-pathway: 1-deoxy-D-xylulose 5-phosphate from D-glyceraldehyde 3-phosphate and pyruvate
Step 1 of 1: 1-deoxy-D-xylulose-5-phosphate synthase (EC 2.2.1.7). Genes: dxs (MSP8886_02510, A0A1A8TGQ3)
  D-glyceraldehyde 3-phosphate + pyruvate + H(+) = 1-deoxy-D-xylulose 5-phosphate + CO2 [RHEA:12605]
